MapMan bin: Vesicle trafficking > post-Golgi trafficking > clathrin coated vesicle (CCV) machinery > AP-1 trans-Golgi network cargo adaptor complex
Species: Triticum aestivum
Database: MapMan bin assignment (PLAZA 5.0)
Identifier: 22.3.1.2
Parent bin: Vesicle trafficking > post-Golgi trafficking > clathrin coated vesicle (CCV) machinery
Child terms with annotated genes: Vesicle trafficking > post-Golgi trafficking > clathrin coated vesicle (CCV) machinery > AP-1 trans-Golgi network cargo adaptor complex > large subunit gamma (AP1G) (6); Vesicle trafficking > post-Golgi trafficking > clathrin coated vesicle (CCV) machinery > AP-1 trans-Golgi network cargo adaptor complex > large subunit beta (AP1/2B) (3); Vesicle trafficking > post-Golgi trafficking > clathrin coated vesicle (CCV) machinery > AP-1 trans-Golgi network cargo adaptor complex > medium subunit mu (AP1M) (6); Vesicle trafficking > post-Golgi trafficking > clathrin coated vesicle (CCV) machinery > AP-1 trans-Golgi network cargo adaptor complex > small subunit sigma (AP1S) (2)

Vesicle trafficking > post-Golgi trafficking > clathrin coated vesicle (CCV) machinery > AP-1 trans-Golgi network cargo adaptor complex > large subunit gamma (AP1G) (6):
LOC123128870, LOC123146015, LOC123156553, LOC123169641, LOC123148630, LOC123139390

Vesicle trafficking > post-Golgi trafficking > clathrin coated vesicle (CCV) machinery > AP-1 trans-Golgi network cargo adaptor complex > large subunit beta (AP1/2B) (3):
- LOC123086170 (beta-adaptin-like protein C)
- LOC123092138 (beta-adaptin-like protein C)
- LOC123097478 (beta-adaptin-like protein C)

Vesicle trafficking > post-Golgi trafficking > clathrin coated vesicle (CCV) machinery > AP-1 trans-Golgi network cargo adaptor complex > medium subunit mu (AP1M) (6):
- LOC123078875 (AP-1 complex subunit mu-2)
- LOC123182856 (AP-1 complex subunit mu-2)
- LOC123143085 (AP-1 complex subunit mu-2)
- LOC123061772 (AP-1 complex subunit mu-2)
- LOC123070434 (AP-1 complex subunit mu-2)
- LOC123065538 (AP-1 complex subunit mu-2)

Vesicle trafficking > post-Golgi trafficking > clathrin coated vesicle (CCV) machinery > AP-1 trans-Golgi network cargo adaptor complex > small subunit sigma (AP1S) (2):
LOC123113562, LOC123123091
